Organism: Entomobacter blattae. Proteins placed by automatic annotation (unreviewed entries).

Sub-pathway: malonyl-CoA from acetyl-CoA
Step 1 of 1: biotin carboxylase (EC 6.3.4.14). Genes: accC (JGUZn3_08480, A0A7H1NQM0)
  N(6)-biotinyl-L-lysyl-[protein] + hydrogencarbonate + ATP = N(6)-carboxybiotinyl-L-lysyl-[protein] + ADP + phosphate + H(+) [RHEA:13501]
Step 1 of 1: acetyl-CoA carboxytransferase (EC 2.1.3.15). Genes: accD (JGUZn3_05040, A0A7H1NPP2), accA (JGUZn3_23580, A0A7H1NUU8)
  N(6)-carboxybiotinyl-L-lysyl-[protein] + acetyl-CoA = N(6)-biotinyl-L-lysyl-[protein] + malonyl-CoA [RHEA:54728]

Pathway: malonyl-CoA biosynthesis (lipid metabolism) in Entomobacter blattae.
